# Protein modification > targeting peptide maturation > endomembrane system > gamma secretase complex

Organism: Gossypium hirsutum
Source: MapMan bin assignment (PLAZA 5.0)

Protein modification > targeting peptide maturation > endomembrane system > gamma secretase complex > catalytic component PS (4):
- Gohir.A07G068400
- Gohir.A11G224200
- Gohir.D07G072900
- Gohir.D11G238500

Protein modification > targeting peptide maturation > endomembrane system > gamma secretase complex > component NCT (3):
Gohir.A05G287900, Gohir.A10G100500, Gohir.D05G289100

Protein modification > targeting peptide maturation > endomembrane system > gamma secretase complex > component PEN2 (2):
- Gohir.A05G384500
- Gohir.D04G031000

Protein modification > targeting peptide maturation > endomembrane system > gamma secretase complex > component APH1 (2):
Gohir.A02G015200, Gohir.D02G016700

Identifier: 18.11.1.5
Parent bin: Protein modification > targeting peptide maturation > endomembrane system
Child terms with annotated genes: Protein modification > targeting peptide maturation > endomembrane system > gamma secretase complex > catalytic component PS (4); Protein modification > targeting peptide maturation > endomembrane system > gamma secretase complex > component NCT (3); Protein modification > targeting peptide maturation > endomembrane system > gamma secretase complex > component PEN2 (2); Protein modification > targeting peptide maturation > endomembrane system > gamma secretase complex > component APH1 (2)
